7-cyano-7-deazaguanine biosynthesis in Martinezella miluonensis

Class: Purine metabolism. Proteins placed by automatic annotation (unreviewed entries).

Member: 6-carboxytetrahydropterin synthase (EC 4.1.2.50). Genes: GA0061102_101559 (A0A1C3VN67)
  7,8-dihydroneopterin 3'-triphosphate + H2O = 6-carboxy-5,6,7,8-tetrahydropterin + triphosphate + acetaldehyde + 2 H(+) [RHEA:27966]
Member: 7-carboxy-7-deazaguanine synthase (EC 4.3.99.3). Genes: queE (GA0061102_101560, A0A1C3VMR0)
  6-carboxy-5,6,7,8-tetrahydropterin + H(+) = 7-carboxy-7-carbaguanine + NH4(+) [RHEA:27974]
Member: 7-cyano-7-deazaguanine synthase (EC 6.3.4.20). Genes: queC (GA0061102_101558, A0A1C3VMT7)
  7-carboxy-7-carbaguanine + NH4(+) + 2 ATP = 7-cyano-7-carbaguanine + 2 AMP + 2 diphosphate + 2 H(+) [RHEA:27982]
